Carnitine biosynthesis in Steinernema glaseri

Class: Amine and polyamine biosynthesis. Proteins placed by automatic annotation (unreviewed entries).

Member: trimethyllysine dioxygenase (EC 1.14.11.8). Genes: A0A1I7ZFG1
  N(6),N(6),N(6)-trimethyl-L-lysine + 2-oxoglutarate + O2 = (3S)-3-hydroxy-N(6),N(6),N(6)-trimethyl-L-lysine + succinate + CO2 [RHEA:14181]
